A KEGG organism pathway
Organism: Nostoc sphaeroides (Prokaryotes > Bacteria > Cyanobacteriota > Nostoc)
Genes are placed on KEGG's reference pathway by orthology. The organism may not use every step.

Reactions:
  UDP-N-acetyl-alpha-D-glucosamine => UDP-3-O-(3-hydroxytetradecanoyl)-N-acetylglucosamine. (3R)-3-Hydroxytetradecanoyl-[acyl-carrier protein] + UDP-N-acetyl-alpha-D-glucosamine <=> Acyl-carrier protein + UDP-3-O-(3-hydroxytetradecanoyl)-N-acetylglucosamine (R04567, EC 2.3.1.129). Catalysed by UDP-N-acetylglucosamine acyltransferase: GXM_06358.
  UDP-3-O-(3-hydroxytetradecanoyl)-N-acetylglucosamine => UDP-3-O-(3-hydroxytetradecanoyl)-D-glucosamine. UDP-3-O-(3-hydroxytetradecanoyl)-N-acetylglucosamine + H2O <=> UDP-3-O-(3-hydroxytetradecanoyl)-D-glucosamine + Acetate (R04587, EC 3.5.1.108). Catalysed by UDP-3-O-[3-hydroxymyristoyl] N-acetylglucosamine deacetylase: GXM_06361.
  UDP-3-O-(3-hydroxytetradecanoyl)-D-glucosamine => UDP-2,3-bis(3-hydroxytetradecanoyl)glucosamine. UDP-3-O-(3-hydroxytetradecanoyl)-D-glucosamine + (3R)-3-Hydroxytetradecanoyl-[acyl-carrier protein] <=> UDP-2,3-bis(3-hydroxytetradecanoyl)glucosamine + Acyl-carrier protein (R04550, EC 2.3.1.191). Catalysed by UDP-3-O-[3-hydroxymyristoyl] glucosamine N-acyltransferase: GXM_04626.
  UDP-2,3-bis(3-hydroxytetradecanoyl)glucosamine + Lipid X => Lipid A disaccharide. UDP-2,3-bis(3-hydroxytetradecanoyl)glucosamine + Lipid X <=> UDP + Lipid A disaccharide (R04606, EC 2.4.1.182). Catalysed by lipid-A-disaccharide synthase: GXM_06357.
  D-glycero-beta-D-manno-Heptose 1,7-bisphosphate => D-glycero-beta-D-manno-Heptose 1-phosphate. D-glycero-beta-D-manno-Heptose 1,7-bisphosphate + H2O <=> D-glycero-beta-D-manno-Heptose 1-phosphate + Orthophosphate (R05647, EC 3.1.3.82). Catalysed by D-glycero-D-manno-heptose 1,7-bisphosphate phosphatase: GXM_07108, GXM_09861.
  D-glycero-alpha-D-manno-Heptose 1,7-bisphosphate => D-glycero-alpha-D-manno-Heptose 1-phosphate. D-glycero-alpha-D-manno-Heptose 1,7-bisphosphate + H2O <=> D-glycero-alpha-D-manno-Heptose 1-phosphate + Orthophosphate (R09771, EC 3.1.3.83). Catalysed by D-glycero-D-manno-heptose 1,7-bisphosphate phosphatase: GXM_07108, GXM_09861.

Name of this pathway: Lipopolysaccharide biosynthesis - Nostoc sphaeroides
KEGG pathway nsh00540
Class: Metabolism > Glycan biosynthesis and metabolism

Lipopolysaccharide (LPS) is the major component of the outer membrane of Gram-negative bacteria consisting of three domains: a hydrophobic anchor called lipid A, a non-repeating core oligosaccharide (OS) and a repetitive glycan polymer called O-antigen or O-polysaccharide (O-PS). The enzymes for the biosynthesis of lipid A are well conserved among Gram-negative bacterial species. The core OS connecting lipid A with O-antigen is divided into inner and outer parts. Five core types, K-12 and R1-R4, are identified in Escherichia coli, with the common inner part composed of Kdo (ketodeoxyoctulosonic acid) and Hep (heptose) residues and the outer part made of various sugar residues. O-antigen is the most variable part used for serotyping of pathogenic Escherichia coli, where about 170 types are known. All three domains are involved in toxicity, pathogenicity, antimicrobial resistance and other activities.
